EMBL GEMs Mycobacterium brumae: TCA cycle
Organism: Mycobacterium brumae
4 reactions and 4 genes.
The model file names no subsystems; reactions are grouped by the subsystem or pathway that their identifiers have in BiGG, VMH, KEGG or MetaCyc, so a group may be only a fragment of its pathway.

reaction | equation | compartment | EC | gene rule | PMID
OOR3r: 2-oxoglutarate synthase (rev) | 2-Oxoglutarate + CoA + H+ + Oxidized ferredoxin → CO2 + Succinyl-CoA + Reduced ferredoxin | cytosol | 1.2.7.3 | - | -
PC: Pyruvate carboxylase | ATP + Bicarbonate + Pyruvate → ADP + H+ + Oxaloacetate + Phosphate | cytosol | 6.4.1.1 | WP_090584805.1 or WP_090585600.1 or WP_090590810.1 | -
PDHcr: Pyruvate dehydrogenase (dihydrolipoamide dehydrogenase) reversible | NAD+ + Dihydrolipoamide → H+ + NADH + Lipoamide | cytosol | 1.8.1.4 | WP_090588632.1 | -
AKGDa: Oxoglutarate dehydrogenase (lipoamide) | 2-Oxoglutarate + H+ + Lipoamide ⇌ CO2 + S Succinyldihydrolipoamide | cytosol | 1.2.4.2 | - | -

Genes: WP_090584805.1, WP_090585600.1, WP_090590810.1, WP_090588632.1